Organism: Spirosoma pollinicola. Proteins placed by automatic annotation (unreviewed entries).

Sub-pathway: isopentenyl diphosphate from 1-deoxy-D-xylulose 5-phosphate
Step 1 of 6: 1-deoxy-D-xylulose-5-phosphate reductoisomerase (EC 1.1.1.267). Genes: dxr (CWM47_27635, A0A2K8Z5W6)
  2-C-methyl-D-erythritol 4-phosphate + NADP(+) = 1-deoxy-D-xylulose 5-phosphate + NADPH + H(+) [RHEA:13717]
Step 2 of 6: 2-C-methyl-D-erythritol 4-phosphate cytidylyltransferase (EC 2.7.7.60). Genes: ispD (CWM47_25085, A0A2K8Z4M9)
  2-C-methyl-D-erythritol 4-phosphate + CTP + H(+) = 4-CDP-2-C-methyl-D-erythritol + diphosphate [RHEA:13429]
Step 3 of 6: 4-(cytidine 5'-diphospho)-2-C-methyl-D-erythritol kinase (EC 2.7.1.148). Genes: ispE (CWM47_26305, A0A2K8Z5C1)
  4-CDP-2-C-methyl-D-erythritol + ATP = 4-CDP-2-C-methyl-D-erythritol 2-phosphate + ADP + H(+) [RHEA:18437]
Step 4 of 6: 2-C-methyl-D-erythritol 2,4-cyclodiphosphate synthase (EC 4.6.1.12). Genes: ispF (CWM47_24750, A0A2K8Z4E6)
  4-CDP-2-C-methyl-D-erythritol 2-phosphate = 2-C-methyl-D-erythritol 2,4-cyclic diphosphate + CMP [RHEA:23864]
Step 5 of 6: (E)-4-hydroxy-3-methylbut-2-enyl-diphosphate synthase (flavodoxin) (EC 1.17.7.3); (E)-4-hydroxy-3-methylbut-2-enyl-diphosphate synthase (ferredoxin) (EC 1.17.7.1). Genes: ispG (CWM47_07405, A0A2K8YVK7)
  (2E)-4-hydroxy-3-methylbut-2-enyl diphosphate + oxidized [flavodoxin] + H2O + 2 H(+) = 2-C-methyl-D-erythritol 2,4-cyclic diphosphate + reduced [flavodoxin] [RHEA:43604]
  (2E)-4-hydroxy-3-methylbut-2-enyl diphosphate + 2 oxidized [2Fe-2S]-[ferredoxin] + H2O = 2-C-methyl-D-erythritol 2,4-cyclic diphosphate + 2 reduced [2Fe-2S]-[ferredoxin] + H(+) [RHEA:26119]

Pathway: isopentenyl diphosphate biosynthesis via DXP pathway (isoprenoid biosynthesis) in Spirosoma pollinicola.
